MapMan bin: Phytohormone action > abscisic acid > biosynthesis > zeaxanthin epoxidase (ABA1)
Species: Helianthus annuus
Database: MapMan bin assignment (PLAZA 5.0)
Identifier: 11.1.1.1
Parent bin: Phytohormone action > abscisic acid > biosynthesis

Genes assigned to this bin (2):
- HanXRQChr04g0117341
- HanXRQChr12g0378831
